Hydrolases: acting on carbon-nitrogen bonds, other than peptide bonds (EC 3.5) in the metabolic network rhea_HALVD of Haloferax volcanii (strain ATCC 29605 / DSM 3757 / JCM 8879 / NBRC 14742 / NCIMB 2012 / VKM B-1768 / DS2) (Halobacterium volcanii)

- GTP cyclohydrolase IV: GTP + H2O <=> diphosphate + 7,8-dihydroneopterin 2',3'-cyclic phosphate + H(+) + formate [generic compartment 1]. Genes: mptA. EC 3.5.4.39
